Glycosylphosphatidylinositol-anchor biosynthesis in Vitis vinifera

Class: Glycolipid biosynthesis. Proteins placed by automatic annotation (unreviewed entries).

Other members. Genes: VIT_06s0004g06250 (D7SK10), VIT_06s0004g00920 (D7SLG2), VIT_09s0018g01760 (D7T437), VIT_02s0012g01840 (D7TTT1), VIT_02s0025g04070 (D7TW43), VIT_14s0066g01800 (D7TWU5), VIT_09s0002g05230 (D7U0Q1), VIT_07s0005g05990 (D7U3H4), VIT_18s0122g01110 (D7UDB8), VIT_07s0095g00740 (F6GYE9), VIT_01s0011g01260 (F6HFT7), VIT_14s0081g00580 (F6HVI6), VIT_09s0070g00120 (F6I3B9)
